Phosphatidylethanolamine biosynthesis in Williamwhitmania taraxaci

Class: Phospholipid metabolism. Proteins placed by automatic annotation (unreviewed entries).

Sub-pathway: phosphatidylethanolamine from CDP-diacylglycerol
Step 2 of 2: phosphatidylserine decarboxylase (EC 4.1.1.65). Genes: psd (SAMN05216323_103039, A0A1G6LE05)
  a 1,2-diacyl-sn-glycero-3-phospho-L-serine + H(+) = a 1,2-diacyl-sn-glycero-3-phosphoethanolamine + CO2 [RHEA:20828]
